A KEGG organism pathway
Organism: Tardiphaga sp. 709 (Prokaryotes > Bacteria > Alphaproteobacteria > Tardiphaga)
Projected from a reference pathway through KEGG orthologs, so not all of it need apply to this organism.
Only part of this genome's gene assignments is listed here.

Reaction sequence 1 (genes listed for only part of it)
Step 1: Pyruvate => (R)-2-Methylmalate. Reaction R07399.
Step 2: (R)-2-Methylmalate <=> 2-Methylmaleate. (R)-2-Methylmalate <=> 2-Methylmaleate + H2O (R03896, EC 4.2.1.35). Catalysed by 3-isopropylmalate/(R)-2-methylmalate dehydratase large subunit: leuC (RSO67_18565); 3-isopropylmalate/(R)-2-methylmalate dehydratase small subunit: leuD (RSO67_18605).
Step 3: 2-Methylmaleate <=> D-erythro-3-Methylmalate. 2-Methylmaleate + H2O <=> D-erythro-3-Methylmalate (R03898, EC 4.2.1.35). Catalysed by 3-isopropylmalate/(R)-2-methylmalate dehydratase large subunit: leuC; 3-isopropylmalate/(R)-2-methylmalate dehydratase small subunit: leuD.
Step 4: D-erythro-3-Methylmalate <=> 2-Oxobutanoate. 2-Oxobutanoate + CO2 + NADH + H+ <=> D-erythro-3-Methylmalate + NAD+ (R00994, EC 1.1.1.85). Catalysed by 3-isopropylmalate dehydrogenase: leuB (RSO67_18640).

Further reactions
  Pyruvate => (S)-2-Acetolactate. (S)-2-Acetolactate + CO2 <=> 2 Pyruvate (R00226, EC 2.2.1.6). Catalysed by acetolactate synthase I/II/III large subunit: RSO67_16415; acetolactate synthase I/III small subunit: ilvN (RSO67_27150).
  Itaconate <=> Itaconyl-CoA. ATP + Itaconate + CoA <=> ADP + Orthophosphate + Itaconyl-CoA (R02404, EC 6.2.1.5). Catalysed by succinyl-CoA synthetase alpha subunit: sucD (RSO67_17235); succinyl-CoA synthetase beta subunit: sucC (RSO67_17230).
  Itaconyl-CoA <=> Itaconate. Succinyl-CoA + Itaconate <=> Succinate + Itaconyl-CoA (R02407, EC 2.8.3.-). Catalysed by itaconate CoA-transferase: RSO67_10345.
  (S)-2-Methylmalate <=> (3S)-Citramalyl-CoA. Succinyl-CoA + (S)-2-Methylmalate <=> Succinate + (3S)-Citramalyl-CoA (R03154, EC 2.8.3.22). Catalysed by itaconate CoA-transferase: RSO67_10345.

Name of this pathway: C5-Branched dibasic acid metabolism - Tardiphaga sp. 709
KEGG pathway tard00660
Class: Metabolism > Carbohydrate metabolism
